Teichoic acid biosynthesis - Auritidibacter ignavus
KEGG pathway aig00552
Organism: Auritidibacter ignavus (Prokaryotes > Bacteria > Actinomycetota > Auritidibacter)
Genes are placed on KEGG's reference pathway by orthology. The organism may not use every step.
Only part of this genome's gene assignments is listed here.
Class: Metabolism > Glycan biosynthesis and metabolism

[Reactions]
di-trans,poly-cis-Undecaprenyl diphosphate => di-trans,poly-cis-Undecaprenyl phosphate. di-trans,poly-cis-Undecaprenyl diphosphate + H2O <=> di-trans,poly-cis-Undecaprenyl phosphate + Orthophosphate (R05627, EC 3.6.1.27). Catalysed by undecaprenyl-diphosphatase: QDX25_02885.
UDP-N-acetyl-D-glucosamine + di-trans,poly-cis-Undecaprenyl phosphate => N-Acetyl-alpha-D-glucosaminyl-diphospho-ditrans,octacis-undecaprenol. UDP-N-acetyl-D-glucosamine + di-trans,poly-cis-Undecaprenyl phosphate <=> N-Acetyl-alpha-D-glucosaminyl-diphospho-ditrans,octacis-undecaprenol + UMP (R12859, EC 2.7.8.33). Catalysed by UDP-GlcNAc:undecaprenyl-phosphate/decaprenyl-phosphate GlcNAc-1-phosphate transferase: QDX25_00970.
